MapMan bin: Photosynthesis > photophosphorylation > Cytb6/f to PS-I electron carriers
Species: Glycine max
Database: MapMan bin assignment (PLAZA 5.0)
Identifier: 1.1.3
Parent bin: Photosynthesis > photophosphorylation
Child terms with annotated genes: Photosynthesis > photophosphorylation > Cytb6/f to PS-I electron carriers > plastocyanin copper-protein (PetE) (2); Photosynthesis > photophosphorylation > Cytb6/f to PS-I electron carriers > cytochrome hemoprotein (Cytc6a) (2)

Photosynthesis > photophosphorylation > Cytb6/f to PS-I electron carriers > plastocyanin copper-protein (PetE) (2):
- LOC100306554 (plastocyanin)
- LOC100499708 (putative plastocyanin)

Photosynthesis > photophosphorylation > Cytb6/f to PS-I electron carriers > cytochrome hemoprotein (Cytc6a) (2):
LOC100797820, LOC100500456
